RNA processing > pre-RNA splicing > spliceosome-associated non-snRNP MOS4-associated complex (MAC) > associated components > component MAC7
Cucumis sativus, MapMan bin assignment (MapMan store resource 536)

Identifier: 16.1.3.2.3
Parent bin: RNA processing > pre-RNA splicing > spliceosome-associated non-snRNP MOS4-associated complex (MAC) > associated components

Genes assigned to this bin (1):
- csav3_5g036520
